Organism: Zea mays P39
Source: MaizeGDB_E2P2_P39 E2P2 pathway table (computationally predicted pathway/genome database)

Steps:
1. H+ + sulfate + ATP => adenosine 5'-phosphosulfate + diphosphate (EC 2.7.7.4)
   enzyme: sulfate adenylyltransferase, encoded by Zm00040ab060340, Zm00040ab093970, Zm00040ab229580
2. adenosine 5'-phosphosulfate + ATP => H+ + 3'-phosphoadenylyl-sulfate + ADP (EC 2.7.1.25)
   enzyme: adenylyl-sulfate kinase, encoded by Zm00040ab114570, Zm00040ab177250, Zm00040ab346220, Zm00040ab425740

Genes (7): Zm00040ab060340, Zm00040ab093970, Zm00040ab229580, Zm00040ab114570, Zm00040ab177250, Zm00040ab346220, Zm00040ab425740

Pathway name: sulfate activation for sulfonation

Identifier: PWY-5340
Synonyms: sulfation pathway
Pathway class: Sulfur Compound Metabolism; Metabolite Activation
Evidence in the reference record: experimental

Summary (from the reference record of this pathway):
General Background The sulfonation of biological compounds (sulfoconjugation) is a fundamental metabolic process, in which a sulfate group is added to an oxygen moiety to form a sulfate ester bond. The sulfonation of biomolecules occurs widely and results in a dramatic change in the physicochemical property of the sulfonated compounds. Sulfonated macromolecules such as a glycosaminoglycan, heparin or a glucosinolate are involved in many important processes, such as cell adhesion, hemostasis, the viscoelastic properties of connective tissue, and plant defense mechanisms. The sulfonation of tyrosine residues has been established as a post-translational modification for many secretory and membrane proteins (see MONOMER-12487) and sulfated versions of lipids such as sphingolipids and galactoglycerolipids are found in the brain, peripheral nerves, and reproductive tissues of mammals. In addition, sulfoconjugation is important in the biotransformation of many low molecular weight compounds such as neurotransmitters and hormones, including catecholamines, iodothyronines, and steroids, and in the production of plant secondary metabolites, such as glucosinolates. Another role for sulfonation is the detoxification and removal of drugs and xenobiotics compounds [PMID 9668121]. About This Pathway In the course of sulfonation, inorganic sulfate must be activated prior to being transferred to an acceptor molecule [PMID 13851709]. In many organisms, including plants and mammals, 3'-phosphoadenylyl-sulfate (PAPS) is used as the universal sulfonate donor for all sulfotransferase reactions [PMID 13575436, 6107250]. The activation of inorganic sulfate to form PAPS is achieved by the concerted action of two enzymes. The first step is catalyzed by CPLX0-7428 (also known as ATP-sulfurylase) and involves the reaction of inorganic sulfate with ATP to form adenosine 5'-phosphosulfate (APS) and inorganic pyrophosphate (PPi). This enzyme has an unfavorable equilibrium (Keq ~ 10^-7 M) in the direction of APS formation, and it has been postulated that the reaction is driven by the hydrolysis of PPi by a ubiquitous inorganic pyrophosphatase [PMID 2821345]. In Escherichia coli K12 it was found that the enzymes couples the formation of APS to hydrolysis of GTP [PMID 8117661]. The second step is catalyzed by CPLX0-7428 and involves the reaction of APS with ATP to form PAPS and ADP. It should be mentioned that in plants most of the APS is used for biosynthesis of L-cysteine and L-methionine via the further reduction of APS to sulfide (see sulfate reduction II (assimilatory)). In mammals, however, all of the APS is converted to PAPS and used for sulfonation. In bacteria, fungi, yeast and plants the two enzymes are found as separate polypeptide chains. In mammals the enzymes are physically linked on a single bifunctional protein [PMID 8180221]. For an extensive list of sulfonation reactions using 3'-phosphoadenylyl-sulfate, please look at that compound's page.
